Target: Bcr
Organism: Rattus norvegicus (translated from human by orthology)
Evidence: text mining, prediction, high-throughput screens or automatic expansion of pathway diagrams; not curated as such by hand
Identifier: F1LXF1
Protein name: Breakpoint cluster region protein

Text-mined or predicted regulation:
A6JJR8 acts on Bcr [NetworKIN; PMID 17570479]
Cdk1 (Cyclin-dependent kinase 1) acts on Bcr [NetworKIN; PMID 17570479]
Cdk2 acts on Bcr [NetworKIN; PMID 17570479]
Egfr acts on Bcr [NetworKIN; PMID 17570479]
Gsk3b acts on Bcr [NetworKIN; PMID 17570479]
Insr acts on Bcr [NetworKIN; PMID 17570479]
Prkca acts on Bcr [NetworKIN; PMID 17570479]
Signalling regulators without a cited paper, each acts on Bcr: Fer [Li2012]
A0A8I6AJP7 induces transcription of Bcr [ExTRI; PMID 14656881, 20237505]
Jun (Transcription factor Jun) induces transcription of Bcr [ENCODE-proximal, ExTRI, HOCOMOCO, ReMap, DoRothEA confidence C; PMID 15145216, 9746785]
A6HC66 induces transcription of Bcr [ExTRI; PMID 12393646]
A6HJ62 induces transcription of Bcr [ExTRI; PMID 10964754]
Bcl6 induces transcription of Bcr [ExTRI, ReMap, DoRothEA confidence D; PMID 19268365]
Ebf1 (Transcription factor COE1) induces transcription of Bcr [ExTRI, ReMap, DoRothEA confidence D; PMID 21735360]
Hhex induces transcription of Bcr [ExTRI; PMID 22874537]
Pax5 induces transcription of Bcr [ExTRI, ReMap, DoRothEA confidence D; PMID 22858985]
Rela induces transcription of Bcr [ARACNe-GTEx, ExTRI, ReMap, DoRothEA confidence C; PMID 9393872]
Runx1 induces transcription of Bcr [ExTRI, JASPAR, PAZAR, ReMap, DoRothEA confidence B; PMID 19229297]
Transcription factors without a cited paper, each regulates transcription of Bcr: A0A0G2K7Q3, A0A8I5ZJF5, A0A8I5ZW83, A0A8I5ZY95, A6HIJ2, A6HRJ3, A6HTZ6, A6I0N3, A6IHA5, A6JL60, A6K4S7, Arid3a, Ascl1, Atf7, Bhlhe40, Cebpd, Creb1, Creb3l1, Crem, Cux1, E2f5, Erg, Esr2, Fli1, Foxk2, Foxp2, Grhl2, Hnf4g, Hsf1, Ikzf1, Irf2, Irf9, Klf1, Klf6, Lyl1, Maf, Mafb, Maz, Mbd1, Meis2, Mynn, Myod1, Neurod1, Nfe2l2, Nfya, Nr2f1, Nr2f2, Nr2f6, Nr3c1, Nr4a1, Pgr, Pknox1, Q6MG87, Smad1, Smad3, Smad4, Snai2, Sox6, Srebf1, Tbp, Tcf12, Tcf3, Tcf7, Tead2, Tfdp1, Thap1, Tp63, Yy1, Zeb2, Zfp658, Zkscan1, Znf143, Znf24, Znf750 [ReMap, DoRothEA confidence D]; A0A8I5ZMQ8, E2f4, Ets1 [ENCODE-proximal, PAZAR, ReMap, DoRothEA confidence B]; A6IBW0, A6J8V5, A6JIQ4, A6JMJ5, A6JNT8, A6KBX3, A6KID6, Bclaf1, Bdp1, Brf2, Ep300, F7EYG9, Gtf2b, Gtf2f1, Irf1, Nelfe, Nfe2, Nr2c2, Nrf1, Rad21, Sin3a, Sirt6, Six5, Smc3, Sp1, Taf1, Trim28, Xrcc4 [ENCODE-proximal]; A6IHU9, Fos, Foxa1, Foxp1, Gata3, Mitf, Tfap2c [PAZAR, DoRothEA confidence D]; A6KCI3 [JASPAR, ReMap, DoRothEA confidence C]; Atf3, E2f6, Fosl1, Gata1, Max, Mxi1, Nrif1, Setdb1, Usf2 [ENCODE-proximal, ReMap, DoRothEA confidence D]; B0BMU5, Pdx1, Zeb1 [HOCOMOCO, ReMap, DoRothEA confidence C]; Cebpb, Mnt, Tead4 [ARACNe-GTEx, ReMap, DoRothEA confidence C]; Esr1, Hnf4a [PAZAR, ReMap, DoRothEA confidence B]; Gata2, Spi1 [ENCODE-proximal, PAZAR, DoRothEA confidence D]; Jund [ENCODE-proximal, JASPAR, ReMap, DoRothEA confidence C]; Runx3 [HOCOMOCO, JASPAR, ReMap, DoRothEA confidence C]; Tal1 [ENCODE-proximal, HOCOMOCO, PAZAR, ReMap, DoRothEA confidence B]; Zbtb7a [ARACNe-GTEx, ENCODE-proximal, ReMap, DoRothEA confidence C]
Phosphorylation at Tyr178 by Bcr [RLIMS-P, Reactome; PMID 19369965]; Jak2 [REACH; PMID 21183952]; Fer [Li2012]; Src [Li2012]
Phosphorylation at Tyr247 by Hck [KEA; PMID 17570479]; Egfr [KEA; PMID 17570479]; Insr [KEA; PMID 17570479]; Fer [Li2012]
Phosphorylation at Tyr277 by Hck [PhosphoNetworks]; Fer [Li2012]
Phosphorylation at Tyr280 by Fer [Li2012]
Phosphorylation at Tyr284 by Fer [Li2012]
Phosphorylation at Thr312 by Prkca [KEA; PMID 17570479]
Phosphorylation at Tyr362 by Bcr [RLIMS-P; PMID 8622703]
Phosphorylation at Ser461 by Cdk2 [KEA; PMID 17570479]; Gsk3b [KEA; PMID 17570479]; A6JJR8 [KEA; PMID 17570479]
Phosphorylation at Ser463 by Cdk1 [KEA; PMID 17570479]; Gsk3b [KEA; PMID 17570479]